# Polyketide sugar unit biosynthesis - Alcanivorax borkumensis
KEGG pathway abo00523
Organism: Alcanivorax borkumensis (Prokaryotes > Bacteria > other Gammaproteobacteria > Alcanivorax)
The steps and any description are KEGG's general ones. This genome's genes are matched to them by orthology.
Class: Metabolism > Metabolism of terpenoids and polyketides

dTDP-L-Rha biosynthesis, Glc-1P => dTDP-L-Rha (module M00793, complete in this genome)
1) D-Glucose 1-phosphate => dTDP-glucose. dTTP + D-Glucose 1-phosphate <=> Diphosphate + dTDP-glucose (R02328, EC 2.7.7.24). Catalysed by glucose-1-phosphate thymidylyltransferase: rmlA (ABO_0913).
2) dTDP-glucose => dTDP-4-oxo-6-deoxy-D-glucose. dTDP-glucose <=> dTDP-4-oxo-6-deoxy-D-glucose + H2O (R06513, EC 4.2.1.46). Catalysed by dTDP-glucose 4,6-dehydratase: rmlB (ABO_0910).
3) dTDP-4-oxo-6-deoxy-D-glucose <=> dTDP-4-dehydro-beta-L-rhamnose (R06514, EC 5.1.3.13). Catalysed by dTDP-4-dehydrorhamnose 3,5-epimerase: rmlC (ABO_0914).
4) dTDP-4-dehydro-beta-L-rhamnose => dTDP-L-rhamnose. dTDP-L-rhamnose + NADP+ <=> dTDP-4-dehydro-beta-L-rhamnose + NADPH + H+ (R02777, EC 1.1.1.133). Catalysed by dTDP-4-dehydrorhamnose reductase: rmlD (ABO_0911).

Compounds on the reference map, across all species
D-Glucose 1-phosphate; dTDP-4-dehydro-beta-L-rhamnose; dTDP-glucose; dTDP-6-deoxy-beta-L-talose; dTDP-L-rhamnose; dTDP-4-amino-4,6-dideoxy-D-glucose; dTDP-D-glucuronate; dTDP-3,4-dioxo-2,6-dideoxy-D-glucose; dTDP-D-fucose; dTDP-4-dimethylamino-4,6-dideoxy-5-C-methyl-D-allose; dTDP-4-oxo-5-C-methyl-L-rhamnose; dTDP-4-amino-4,6-dideoxy-5-C-methyl-D-allose; dTDP-4-oxo-6-deoxy-D-glucose; dTDP-3-oxo-6-deoxy-D-glucose; dTDP-3-oxo-4,6-dideoxy-D-glucose; dTDP-3-amino-3,4,6-trideoxy-D-glucose; dTDP-D-desosamine; dTDP-6-deoxy-D-allose; dTDP-3-methyl-4-oxo-2,6-dideoxy-L-allose; dTDP-L-mycarose; Maltol; dTDP-L-megosamine; dTDP-L-olivose; dTDP-L-oleandrose; dTDP-4-oxo-2,6-dideoxy-D-glucose; dTDP-3-amino-3,6-dideoxy-D-glucose; dTDP-4-oxo-6-deoxy-D-allose; dTDP-4-oxo-2,6-dideoxy-L-mannose; dTDP-4-oxo-2,6-dideoxy-D-allose; dTDP-D-mycaminose; dTDP-3-amino-2,3,6-trideoxy-4-keto-D-glucose; dTDP-5-dimethyl-L-lyxose; dTDP-3-oxo-2,6-dideoxy-D-glucose; dTDP-2,6-dideoxy-D-kanosamine; dTDP-D-angolosamine; dTDP-4-oxo-2,3,6-trideoxy-D-glucose; dTDP-4-amino-2,3,4,6-tetradeoxy-D-glucose; dTDP-D-forosamine; dTDP-3-methyl-4-oxo-2,6-dideoxy-D-glucose; dTDP-3-amino-3,6-dideoxy-alpha-D-galactopyranose; dTDP-3-dimethylamino-3,6-dideoxy-alpha-D-galactopyranose; dTDP-3-dehydro-6-deoxy-alpha-D-galactopyranose; dTDP-3-acetamido-3,6-dideoxy-alpha-D-galactopyranose; dTDP-alpha-D-fucofuranose; dTDP-3-O-methyl-4-oxo-2,6-dideoxy-L-mannose; dTDP-3-N,N-dimethylamino-2,3,6-trideoxy-4-keto-D-glucose; dTDP-3-N,N-dimethylamino-4-oxo-2,3,6-trideoxy-L-allose; dTDP-4-hydroxyamino-4,6-dideoxy-alpha-D-glucose; dTDP-4-deoxy-4-thio-alpha-D-digitoxose; dTDP-3-O-methyl-beta-L-rhamnose; dTDP-4-oxo-alpha-D-xylose; dTDP-4-oxo-2-deoxy-alpha-D-pentos-2-ene; dTDP-4-oxo-2-deoxy-beta-L-xylose; dTDP-4-amino-2,4-dideoxy-beta-L-xylose; dTDP-4-methylamino-2,4-dideoxy-beta-L-xylose; dTDP-4-ethylamino-3-O-methyl-2,4-dideoxy-L-threo-pentopyranose; dTDP-3-methyl-4-oxo-alpha-D-ribopyranose; dTDP-madurosamine

Modules complete in this genome
  dTDP-L-Rha biosynthesis, Glc-1P => dTDP-L-Rha (M00793)

Related pathways
  Novobiocin biosynthesis; Amino sugar and nucleotide sugar metabolism; Streptomycin biosynthesis
